AGORA2 Cutibacterium acnes PA 21 1 L1: genome-scale metabolic model of Cutibacterium acnes PA 21 1 L1 (version 2.01)
AGORA2 reconstructs the metabolism of human-associated microbes: drafts from KBase/ModelSEED refined with the DEMETER pipeline (Heinken et al. 2023, PMID 36658342).

The model has 1151 reactions, 1029 metabolites and 709 genes. Metabolites by compartment: cytosol 902, extracellular space 127.

Subsystems (reactions, genes):
- Exchange/demand reaction: 142, 104
- Transport, extracellular: 130, 98
- Glycerophospholipid metabolism: 130, 21
- Fatty acid synthesis: 110, 10
- Nucleotide interconversion: 53, 21
- Cell wall biosynthesis: 34, 15
- Glycolysis/gluconeogenesis: 27, 27
- Valine, leucine, and isoleucine metabolism: 26, 18
- Vitamin B12 metabolism: 26, 14
- Folate metabolism: 23, 14
- Pentose phosphate pathway: 22, 20
- Citric acid cycle: 20, 19
- Arginine and proline metabolism: 18, 16
- Peptide metabolism: 18, 4
- Ubiquinone and other terpenoid-quinone biosynthesis: 18, 6
- Reactions with no subsystem: 17, 44
- Pyruvate metabolism: 16, 15
- Glycine, serine, alanine, and threonine metabolism: 15, 18
- Histidine metabolism: 15, 17
- Terpenoid backbone biosynthesis: 15, 8
- Starch and sucrose metabolism: 14, 9
- Aminosugar metabolism: 13, 13
- NAD metabolism: 13, 11
- Vitamin B2 metabolism: 12, 8
- Phenylalanine metabolism: 12, 11
- Purine synthesis: 11, 11
- Lipopolysaccharide biosynthesis: 11, 1
- Pyrimidine catabolism: 11, 6
- Purine catabolism: 10, 8
- Thiamine metabolism: 10, 9
- Heme synthesis: 10, 11
- Methionine and cysteine metabolism: 9, 10
- Pyrimidine synthesis: 9, 13
- CoA synthesis: 8, 7
- Alanine and aspartate metabolism: 8, 7
- Lysine metabolism: 8, 4
- Fructose and mannose metabolism: 8, 9
- Glutamate metabolism: 8, 9
- Inositol phosphate metabolism: 7, 9
- Propanoate metabolism: 7, 5
- Urea cycle: 6, 3
- Pentose and glucuronate interconversions: 6, 6
- Vitamin B6 metabolism: 5, 6
- Biotin metabolism: 5, 5
- Galactose metabolism: 5, 6
- Tryptophan metabolism: 5, 4
- Unassigned: 5, 17
- Tyrosine metabolism: 4, 5
- Nucleotide salvage pathway: 4, 5
- Glutathione metabolism: 4, 4
- Plant polysaccharide degradation: 4, 2
- Cholesterol metabolism: 3, 2
- Glyoxylate and dicarboxylate metabolism: 3, 1
- Butanoate metabolism: 2, 1
- Fatty acid oxidation: 2, 3
- tRNA Charging: 2, 2
- Others: 2, 11
- ROS detoxification: 2, 3
- Nucleotide sugar metabolism: 1, 1
- Tetrahydrobiopterin metabolism: 1, 1
- Miscellaneous: 1, 0
- Squalene and cholesterol synthesis: 1, 1
- Nitrogen metabolism: 1, 1
- Oxidative phosphorylation: 1, 1
- Sulfur metabolism: 1, 1
- Bile acid synthesis: 1, 0